Butanoate metabolism in Treponema peruense
Subsystem of 2787628.3 (emmamglass/ProbioticsAndWomensHealth), a genome-scale metabolic model of Treponema peruense. It holds 3 reactions and 2 genes.
The model file names no subsystems; reactions are grouped by the subsystem or pathway that their identifiers have in BiGG, VMH, KEGG or MetaCyc, so a group may be only a fragment of its pathway.
Gene identifiers with a prefix, such as med:MELS_0437, appear to be sequence matches in KEGG and can belong to other species.

1. RXN-8889 (rxn25216_c), EC 2.8.3.-
   4-Hydroxybutanoate + Acetyl-CoA <-> 4-Hydroxybutyryl-CoA + Acetate  (cytosol)
   Genes: med:MELS_0437

2. rxn02527 (rxn02527_c), EC 1.1.1.-
   Butanal + NADH + H+ <-> n-Butanol + NAD  (cytosol)
   Genes: cia:BEN51_04660

3. ENZRXN-201-RXN (rxn19673_c), EC 1.1.1.-
   NADPH + H+ + Butanal <-> NADP + n-Butanol  (cytosol)
   Genes: cia:BEN51_04660